Protein biosynthesis > ribosome biogenesis > small ribosomal subunit (SSU) > SSU proteome > component RPSa
Quercus lobata, MapMan bin assignment (PLAZA 5.0)

Identifier: 17.1.3.1.1
Parent bin: Protein biosynthesis > ribosome biogenesis > small ribosomal subunit (SSU) > SSU proteome

Genes assigned to this bin (3):
- LOC115992183 (40S ribosomal protein SA-like)
- LOC115953621 (40S ribosomal protein SA-like)
- LOC115988389 (40S ribosomal protein SA-like)
